Organism: Xanthomonas oryzae pv. oryzae PXO99A. Proteins placed by automatic annotation (unreviewed entries).

Sub-pathway: CDP-diacylglycerol from sn-glycerol 3-phosphate
Step 1 of 3: glycerol-3-phosphate 1-O-acyltransferase (EC 2.3.1.15). Genes: plsB (PXO_03607, A0A0K0GFP4)
  sn-glycerol 3-phosphate + an acyl-CoA = a 1-acyl-sn-glycero-3-phosphate + CoA [RHEA:15325]
Step 2 of 3: 1-acylglycerol-3-phosphate O-acyltransferase (EC 2.3.1.51). Genes: PXO_03735 (A0A0K0GGI1)
  a 1-acyl-sn-glycero-3-phosphate + an acyl-CoA = a 1,2-diacyl-sn-glycero-3-phosphate + CoA [RHEA:19709]
Step 3 of 3: phosphatidate cytidylyltransferase (EC 2.7.7.41). Genes: cdsA (PXO_01126, A0A0K0GLE7)
  a 1,2-diacyl-sn-glycero-3-phosphate + CTP + H(+) = a CDP-1,2-diacyl-sn-glycerol + diphosphate [RHEA:16229]

Pathway: CDP-diacylglycerol biosynthesis (phospholipid metabolism) in Xanthomonas oryzae pv. oryzae PXO99A.
